# Butanoate metabolism - Niallia circulans
KEGG pathway bcir00650
Organism: Niallia circulans (Prokaryotes > Bacteria > Bacilli > Niallia)
The steps and any description are KEGG's general ones. This genome's genes are matched to them by orthology.
Class: Metabolism > Carbohydrate metabolism

GABA (gamma-Aminobutyrate) shunt (module M00027, partly present):
1. L-Glutamate => 4-Aminobutanoate. L-Glutamate <=> 4-Aminobutanoate + CO2 (R00261, EC 4.1.1.15). Catalysed by glutamate decarboxylase: C2I06_04215.
2. 4-Aminobutanoate <=> Succinate semialdehyde. Reaction R01648 or R10178. No gene is listed for this step.
3. Succinate semialdehyde => Succinate. Succinate semialdehyde + NAD+ + H2O <=> Succinate + NADH + H+ (R00713, EC 1.2.1.16). Catalysed by succinate-semialdehyde dehydrogenase / glutarate-semialdehyde dehydrogenase: gabD (C2I06_14220). Alternatively: Succinate semialdehyde + NADP+ + H2O <=> Succinate + NADPH + H+ (R00714, EC 1.2.1.16, 1.2.1.79). Catalysed by succinate-semialdehyde dehydrogenase / glutarate-semialdehyde dehydrogenase: gabD.

Further reactions:
Succinate <=> Fumarate. Quinone + Succinate <=> Hydroquinone + Fumarate (R02164, EC 1.3.5.1). Catalysed by succinate dehydrogenase flavoprotein subunit: C2I06_11175; succinate dehydrogenase iron-sulfur subunit: C2I06_11170; succinate dehydrogenase cytochrome b subunit: C2I06_11180.
Pyruvate => Acetyl-CoA. Acetyl-CoA + Formate <=> CoA + Pyruvate (R00212, EC 2.3.1.54). Catalysed by formate C-acetyltransferase: C2I06_05895.
Pyruvate => (S)-2-Acetolactate. (S)-2-Acetolactate + CO2 <=> 2 Pyruvate (R00226, EC 2.2.1.6). Catalysed by acetolactate synthase I/II/III large subunit: ilvB (C2I06_11105); acetolactate synthase I/III small subunit: C2I06_11100.
(R)-Acetoin <=> (R,R)-Butane-2,3-diol. (R,R)-Butane-2,3-diol + NAD+ <=> (R)-Acetoin + NADH + H+ (R02946, EC 1.1.1.4). Catalysed by (R,R)-butanediol dehydrogenase / meso-butanediol dehydrogenase / diacetyl reductase: C2I06_02275, C2I06_08720; meso-butanediol dehydrogenase / (S,S)-butanediol dehydrogenase / diacetyl reductase: C2I06_04365.
Diacetyl => (R)-Acetoin. (R)-Acetoin + NAD+ <=> Diacetyl + NADH + H+ (R02855, EC 1.1.1.303). Catalysed by (R,R)-butanediol dehydrogenase / meso-butanediol dehydrogenase / diacetyl reductase: C2I06_02275, C2I06_08720; meso-butanediol dehydrogenase / (S,S)-butanediol dehydrogenase / diacetyl reductase: C2I06_04365.
Diacetyl => (S)-Acetoin. Diacetyl + NADH + H+ <=> (S)-Acetoin + NAD+ (R09078, EC 1.1.1.304). Catalysed by meso-butanediol dehydrogenase / (S,S)-butanediol dehydrogenase / diacetyl reductase: C2I06_04365.
(S)-Acetoin <=> (S,S)-Butane-2,3-diol. (S,S)-Butane-2,3-diol + NAD+ <=> (S)-Acetoin + NADH + H+ (R03707, EC 1.1.1.76). Catalysed by meso-butanediol dehydrogenase / (S,S)-butanediol dehydrogenase / diacetyl reductase: C2I06_04365.
Butanal => Butanoyl-CoA. Butanal + CoA + NAD+ <=> Butanoyl-CoA + NADH + H+ (R01172, EC 1.2.1.10). Catalysed by acetaldehyde dehydrogenase / alcohol dehydrogenase: C2I06_13525.
Butanoic acid <=> Butanoylphosphate. ATP + Butanoic acid <=> ADP + Butanoylphosphate (R01688, EC 2.7.2.7). Catalysed by butyrate kinase: buk (C2I06_09020).
(S)-3-Hydroxybutanoyl-CoA <=> Acetoacetyl-CoA. (S)-3-Hydroxybutanoyl-CoA + NAD+ <=> Acetoacetyl-CoA + NADH + H+ (R01975, EC 1.1.1.35). Catalysed by 3-hydroxyacyl-CoA dehydrogenase: C2I06_01275; 3-hydroxyacyl-CoA dehydrogenase: C2I06_12815.
(R)-3-Hydroxybutanoyl-CoA <=> Poly-beta-hydroxybutyrate. n (R)-3-Hydroxybutanoyl-CoA <=> Poly-beta-hydroxybutyrate + n CoA (R04254, EC 2.3.1.304). Catalysed by poly[(R)-3-hydroxyalkanoate] polymerase subunit PhaC: C2I06_12485.
meso-2,3-Butanediol <=> (S)-Acetoin. meso-2,3-Butanediol + NAD+ <=> (S)-Acetoin + NADH + H+ (R10504, EC 1.1.1.-). Catalysed by (R,R)-butanediol dehydrogenase / meso-butanediol dehydrogenase / diacetyl reductase: C2I06_02275, C2I06_08720.
meso-2,3-Butanediol <=> (R)-Acetoin. meso-2,3-Butanediol + NAD+ <=> (R)-Acetoin + NADH + H+ (R10505, EC 1.1.1.-). Catalysed by meso-butanediol dehydrogenase / (S,S)-butanediol dehydrogenase / diacetyl reductase: C2I06_04365.
